A KEGG organism pathway
Organism: Pseudogemmatithrix spongiicola (Prokaryotes > Bacteria > Gemmatimonadota > Pseudogemmatithrix)
Projected from a reference pathway through KEGG orthologs, so not all of it need apply to this organism.
Only part of this genome's gene assignments is listed here.

## Genes
* rplA (Strain318_000667): large subunit ribosomal protein L1 [K02863]
* rplJ (Strain318_000668): large subunit ribosomal protein L10 [K02864]
* rplK (Strain318_000666): large subunit ribosomal protein L11 [K02867]
* rplN (Strain318_000724): large subunit ribosomal protein L14 [K02874]
* rplO (Strain318_000733): large subunit ribosomal protein L15 [K02876]
* rplP (Strain318_000721): large subunit ribosomal protein L16 [K02878]
* rplQ (Strain318_001839): large subunit ribosomal protein L17 [K02879]
* rplR (Strain318_000730): large subunit ribosomal protein L18 [K02881]
* rplB (Strain318_000717): large subunit ribosomal protein L2 [K02886]
* rplT (Strain318_001699): large subunit ribosomal protein L20 [K02887]
* rplU (Strain318_001557): large subunit ribosomal protein L21 [K02888]
* rplV (Strain318_000719): large subunit ribosomal protein L22 [K02890]
* rplW (Strain318_000716): large subunit ribosomal protein L23 [K02892]
* rplX (Strain318_000725): large subunit ribosomal protein L24 [K02895]
* rpmA (Strain318_001556): large subunit ribosomal protein L27 [K02899]
* rpmB (Strain318_001838): large subunit ribosomal protein L28 [K02902]
* rpmC (Strain318_000722): large subunit ribosomal protein L29 [K02904]
* rplC (Strain318_000714): large subunit ribosomal protein L3 [K02906]
* rpmD (Strain318_000732): large subunit ribosomal protein L30 [K02907]
* rpmE (Strain318_000971): large subunit ribosomal protein L31 [K02909]
* rpmF (Strain318_001487): large subunit ribosomal protein L32 [K02911]
* rpmG (Strain318_000663): large subunit ribosomal protein L33 [K02913]
* rpmH (Strain318_002967): large subunit ribosomal protein L34 [K02914]
* rpmI (Strain318_001700): large subunit ribosomal protein L35 [K02916]
* rpmJ (Strain318_001844): large subunit ribosomal protein L36 [K02919]
* rplE (Strain318_000726): large subunit ribosomal protein L5 [K02931]
* rplL (Strain318_000669): large subunit ribosomal protein L7/L12 [K02935]
* rplI (Strain318_001024): large subunit ribosomal protein L9 [K02939]
* Strain318_001668: 30S ribosomal protein S1 [K02945]
* rpsK (Strain318_001842): small subunit ribosomal protein S11 [K02948]
* rpsL (Strain318_000708): small subunit ribosomal protein S12 [K02950]
* rpsM (Strain318_001843): small subunit ribosomal protein S13 [K02952]
* rpsN (Strain318_000727): small subunit ribosomal protein S14 [K02954]
* rpsO (Strain318_001645): small subunit ribosomal protein S15 [K02956]
* rpsP (Strain318_002055): small subunit ribosomal protein S16 [K02959]
* rpsQ (Strain318_000723): small subunit ribosomal protein S17 [K02961]
* rpsR (Strain318_001026): small subunit ribosomal protein S18 [K02963]
* rpsS (Strain318_000718): small subunit ribosomal protein S19 [K02965]
* rpsB (Strain318_001657): small subunit ribosomal protein S2 [K02967]
* rpsU (Strain318_001718): small subunit ribosomal protein S21 [K02970]
* rpsC (Strain318_000720): small subunit ribosomal protein S3 [K02982]
* rpsD (Strain318_001841): small subunit ribosomal protein S4 [K02986]
* rpsF (Strain318_001027): small subunit ribosomal protein S6 [K02990]
* rpsG (Strain318_000709): small subunit ribosomal protein S7 [K02992]
* rpsH (Strain318_000728): small subunit ribosomal protein S8 [K02994]
* rpsI (Strain318_001658): small subunit ribosomal protein S9 [K02996]

This pathway is Ribosome - Pseudogemmatithrix spongiicola.
KEGG pathway pspc03010
Class: Genetic Information Processing > Translation
